Nicotinate and nicotinamide metabolism - Treponema peruense
KEGG pathway tper00760
Organism: Treponema peruense (Prokaryotes > Bacteria > Spirochaetota > Treponema)
Projected from a reference pathway through KEGG orthologs, so not all of it need apply to this organism.
Class: Metabolism > Metabolism of cofactors and vitamins

Reactions:
  Nicotinate D-ribonucleotide <=> Deamino-NAD+. ATP + Nicotinate D-ribonucleotide <=> Diphosphate + Deamino-NAD+ (R03005, EC 2.7.7.18). Catalysed by nicotinate-nucleotide adenylyltransferase: nadD (IWA51_04495).
  Deamino-NAD+ => NAD+. ATP + Deamino-NAD+ + L-Glutamine + H2O <=> AMP + Diphosphate + NAD+ + L-Glutamate (R00257, EC 6.3.5.1). Catalysed by NAD+ synthase (glutamine-hydrolysing): IWA51_08040.
  Nicotinate D-ribonucleotide <=> Nicotinate. Nicotinate D-ribonucleotide + Diphosphate + ADP + Orthophosphate <=> Nicotinate + 5-Phospho-alpha-D-ribose 1-diphosphate + ATP + H2O + H+ (R01724, EC 6.3.4.21). Catalysed by nicotinate phosphoribosyltransferase: IWA51_08315.
  Nicotinate D-ribonucleotide => Nicotinate D-ribonucleoside. Nicotinate D-ribonucleotide + H2O <=> Nicotinate D-ribonucleoside + Orthophosphate (R03346, EC 3.1.3.5). Catalysed by 5'/3'-nucleotidase: IWA51_05830.
  Nicotinate D-ribonucleoside <=> Nicotinate. Nicotinate D-ribonucleoside + Orthophosphate <=> Nicotinate + alpha-D-Ribose 1-phosphate + H+ (R02295, EC 2.4.2.1). Catalysed by purine-nucleoside phosphorylase: deoD (IWA51_05200).
  Deamino-NAD+ => Nicotinate D-ribonucleotide. Deamino-NAD+ + H2O <=> AMP + Nicotinate D-ribonucleotide (R03004, EC 3.6.1.22). Catalysed by NAD+ diphosphatase: nudC (IWA51_02590).
  NAD+ => Nicotinamide D-ribonucleotide. NAD+ + H2O <=> AMP + Nicotinamide D-ribonucleotide (R00103, EC 3.6.1.22). Catalysed by NAD+ diphosphatase: nudC.
  Nicotinamide D-ribonucleotide <=> NAD+. ATP + Nicotinamide D-ribonucleotide <=> Diphosphate + NAD+ (R00137, EC 2.7.7.18). Catalysed by nicotinate-nucleotide adenylyltransferase: nadD.
  NAD+ => NADP+. ATP + NAD+ <=> ADP + NADP+ (R00104, EC 2.7.1.23). Catalysed by NAD+ kinase: IWA51_04820.
  NAD+ => Nicotinamide. NAD+ + Histone N6-acetyl-L-lysine + H2O <=> Nicotinamide + Histone-L-lysine + O-Acetyl-ADP-ribose + H+ (R10633, EC 2.3.1.286). Catalysed by NAD-dependent protein deacetylase/lipoamidase: IWA51_02695.
  NAD+ => Nicotinamide. NAD+ + Protein N6-acetyl-L-lysine + H2O <=> Nicotinamide + Protein lysine + O-Acetyl-ADP-ribose + H+ (R10634, EC 2.3.1.286). Catalysed by NAD-dependent protein deacetylase/lipoamidase: IWA51_02695.
  Nicotinamide D-ribonucleotide => Nicotinamide-beta-riboside. Nicotinamide D-ribonucleotide + H2O <=> Nicotinamide-beta-riboside + Orthophosphate (R02323, EC 3.1.3.5). Catalysed by 5'/3'-nucleotidase: IWA51_05830.
  Nicotinamide-beta-riboside <=> Nicotinamide. Nicotinamide-beta-riboside + Orthophosphate <=> Nicotinamide + alpha-D-Ribose 1-phosphate (R02294, EC 2.4.2.1). Catalysed by purine-nucleoside phosphorylase: deoD.
